Glyoxylate and dicarboxylate metabolism - Caldalkalibacillus thermarum
KEGG pathway cthu00630
Organism: Caldalkalibacillus thermarum (Prokaryotes > Bacteria > Bacilli > Caldalkalibacillus)
Projected from a reference pathway through KEGG orthologs, so not all of it need apply to this organism.
Only part of this genome's gene assignments is listed here.
Class: Metabolism > Carbohydrate metabolism

## Glyoxylate cycle (module M00012, complete in this genome)
1. Acetyl-CoA + Oxaloacetate <=> Citrate. Citrate + CoA <=> Acetyl-CoA + H2O + Oxaloacetate (R00351, EC 2.3.3.5). Catalysed by 2-methylcitrate synthase: citZ (HUR95_06810).
2. Citrate <=> cis-Aconitate. Citrate <=> cis-Aconitate + H2O (R01325, EC 4.2.1.3). Catalysed by aconitate hydratase A / 2-methylisocitrate dehydratase: acnA (HUR95_06520).
3. cis-Aconitate <=> Isocitrate. Isocitrate <=> cis-Aconitate + H2O (R01900, EC 4.2.1.3). Catalysed by aconitate hydratase A / 2-methylisocitrate dehydratase: acnA.
4. Isocitrate => Glyoxylate. Isocitrate <=> Succinate + Glyoxylate (R00479, EC 4.1.3.1). Catalysed by isocitrate/methylisocitrate lyase: aceA (HUR95_02165).
5. Acetyl-CoA + Glyoxylate <=> (S)-Malate. (S)-Malate + CoA <=> Acetyl-CoA + H2O + Glyoxylate (R00472, EC 2.3.3.9). Catalysed by malate synthase: aceB (HUR95_10240).
6. (S)-Malate <=> Oxaloacetate. (S)-Malate + NAD+ <=> Oxaloacetate + NADH + H+ (R00342, EC 1.1.1.37). Catalysed by malate dehydrogenase: mdh (HUR95_06820).

## Further reactions
Acetyl-CoA => Acetoacetyl-CoA. 2 Acetyl-CoA <=> CoA + Acetoacetyl-CoA (R00238, EC 2.3.1.9). Catalysed by acetyl-CoA C-acetyltransferase: HUR95_01770, HUR95_01925, HUR95_15240, HUR95_15260.
Propanoyl-CoA => (S)-Methylmalonyl-CoA. ATP + Propanoyl-CoA + HCO3- <=> ADP + Orthophosphate + (S)-Methylmalonyl-CoA (R01859, EC 6.4.1.3). Catalysed by propionyl-CoA carboxylase beta subunit: HUR95_09780.
(R)-Methylmalonyl-CoA <=> Succinyl-CoA (R00833, EC 5.4.99.2). Catalysed by methylmalonyl-CoA mutase, N-terminal domain: HUR95_09770; methylmalonyl-CoA mutase, C-terminal domain: mce (HUR95_09775).
Glycolate + Oxygen <=> Glyoxylate + Hydrogen peroxide (R00475, EC 1.1.3.15). Catalysed by glycolate dehydrogenase FAD-linked subunit: HUR95_10260; glycolate dehydrogenase FAD-binding subunit: HUR95_10250; glycolate dehydrogenase iron-sulfur subunit: HUR95_10255.
Glycine => L-Serine. 5,10-Methylenetetrahydrofolate + Glycine + H2O <=> Tetrahydrofolate + L-Serine (R00945, EC 2.1.2.1). Catalysed by glycine hydroxymethyltransferase: HUR95_01785.
Hydroxypyruvate => D-Glycerate. D-Glycerate + NAD+ <=> Hydroxypyruvate + NADH + H+ (R01388, EC 1.1.1.26). Catalysed by glyoxylate reductase: HUR95_04915.
Glycine => Ammonia. Glycine + Tetrahydrofolate + NAD+ <=> 5,10-Methylenetetrahydrofolate + Ammonia + CO2 + NADH + H+ (R01221, EC 1.4.1.27). Catalysed by glycine cleavage system P protein (glycine dehydrogenase) subunit 1: gcvPA (HUR95_09880); glycine cleavage system P protein (glycine dehydrogenase) subunit 2: gcvPB (HUR95_09885); dihydrolipoyl dehydrogenase: lpdA (HUR95_09735), lpdA (HUR95_13855); glycine cleavage system T protein (aminomethyltransferase): gcvT (HUR95_09875); glycine cleavage system H protein: gcvH (HUR95_16540).
Formate <=> CO2. Formate + NAD+ <=> H+ + CO2 + NADH (R00519, EC 1.17.1.9). Catalysed by formate dehydrogenase major subunit: fdnG (HUR95_14190).
Glycolate => Glyoxylate. Glycolate + Acceptor <=> Glyoxylate + Reduced acceptor (R00476, EC 1.1.99.14). Catalysed by glycolate dehydrogenase FAD-linked subunit: HUR95_10260; glycolate dehydrogenase FAD-binding subunit: HUR95_10250; glycolate dehydrogenase iron-sulfur subunit: HUR95_10255.
Glycolate <=> Glyoxylate. Glycolate + NAD+ <=> Glyoxylate + NADH + H+ (R00717, EC 1.1.1.26). Catalysed by glyoxylate reductase: HUR95_04915.
L-Glutamate => L-Glutamine. ATP + L-Glutamate + Ammonia <=> ADP + Orthophosphate + L-Glutamine (R00253, EC 6.3.1.2). Catalysed by glutamine synthetase: glnA (HUR95_11300), glnA (HUR95_14465).
D-Glycerate => 2-Phospho-D-glycerate. D-Glycerate + ATP <=> 2-Phospho-D-glycerate + ADP (R08572, EC 2.7.1.165). Catalysed by glycerate 2-kinase: HUR95_13490.
Acetate => Acetyl-CoA. ATP + Acetate + CoA <=> AMP + Diphosphate + Acetyl-CoA (R00235, EC 6.2.1.1). Catalysed by acetyl-CoA synthetase: HUR95_02150, HUR95_03960, acsA (HUR95_13350), acsA (HUR95_13880).
4-Hydroxy-2-oxoglutarate <=> Pyruvate + Glyoxylate (R00470, EC 4.1.3.42). Catalysed by 2-dehydro-3-deoxyphosphogluconate aldolase / (4S)-4-hydroxy-2-oxoglutarate aldolase: HUR95_16505.
N-Formylderivatives => Formate. Formamide + H2O <=> Formate + Ammonia (R00524, EC 3.5.1.49). Catalysed by formamidase: HUR95_12200.
N-Formylderivatives => Formate. 10-Formyltetrahydrofolate + H2O <=> Formate + Tetrahydrofolate (R00944, EC 3.5.1.10). Catalysed by formyltetrahydrofolate deformylase: purU (HUR95_17010).
N-Formylderivatives => Formate. L-Formylkynurenine + H2O <=> Formate + L-Kynurenine (R01959, EC 3.5.1.9). Catalysed by arylformamidase: HUR95_13995.

## Modules complete in this genome
Glyoxylate cycle (M00012)
Glycine cleavage system (M00621)
